One subsystem of Gut microbiome atlas model msp_0413, a genome-scale metabolic model of unclassified Phascolarctobacterium (metagenomic species pangenome msp_0413): 44 reactions.
The model file names no subsystems; reactions are grouped by the subsystem or pathway that their identifiers have in BiGG, VMH, KEGG or MetaCyc, so a group may be only a fragment of its pathway.

1. 5-Aminolevulinate hydro-lyase(adding 5-aminolevulinate and, EC 4.2.1.24
   2 5-Aminolevulinate → 2 H2O + H+ + Porphobilinogen  (cytosol)

2. Porphobilinogen ammonia-lyase (polymerizing), EC 2.5.1.61, 4.3.1.8
   H2O + 4 Porphobilinogen → 4 NH3 + Hydroxymethylbilane  (cytosol)

3. Hydroxymethylbilane hydro-lyase(cyclizing), EC 4.2.1.75
   Hydroxymethylbilane ⇌ H2O + UroporphyrinogenIII  (cytosol)

4. S-Adenosyl-L-methionine:uroporphyrin-III C-methyltransferase, EC 2.1.1.107
   2 S-Adenosyl-L-methionine + UroporphyrinogenIII ⇌ 2 S-Adenosyl-homocysteine + 2 H+ + Precorrin 2  (cytosol)

5. S-Adenosyl-L-methionine:precorrin-4 C20-methyltransferase, EC 2.1.1.130
   S-Adenosyl-L-methionine + H+ + Precorrin 2 ⇌ S-Adenosyl-homocysteine + Precorrin 3A  (cytosol)

6. S-Adenosyl-L-methionine:1-precorrin-6Y C5,15-methyltransferase, EC 2.1.1.132
   2 S-Adenosyl-L-methionine + Precorrin 6B ⇌ CO2 + 2 S-Adenosyl-homocysteine + 2 H+ + Precorrin 8  (cytosol)

7. S-Adenosyl-L-methionine:precorrin-3B C17-methyltransferase, EC 2.1.1.131
   S-Adenosyl-L-methionine + Precorrin 3B ⇌ S-Adenosyl-homocysteine + 2 H+ + Precorrin 4  (cytosol)

8. S-adenosyl-L-methionine:precorrin-4 C11 methyltransferase, EC 2.1.1.133
   S-Adenosyl-L-methionine + Precorrin 4 ⇌ S-Adenosyl-homocysteine + H+ + Precorrin 5  (cytosol)

9. precorrin-3B C17-methyltransferase, EC 2.1.1.131
   S-Adenosyl-L-methionine + Cobalt-precorrin 3 ⇌ S-Adenosyl-homocysteine + H+ + Cobalt-precorrin 4  (cytosol)

10. cobalt-precorrin-4 methyltransferase, EC 2.1.1.133
   S-Adenosyl-L-methionine + Cobalt-precorrin 4 ⇌ S-Adenosyl-homocysteine + Cobalt-precorrin 5  (cytosol)

11. rxn07587, EC 2.1.1.195
   S-Adenosyl-homocysteine + H+ + Cobalt-precorrin 6 → S-Adenosyl-L-methionine + Cobalt-precorrin 5B  (cytosol)

12. coproporphyrinogen-III:S-adenosyl-L-methionine, EC 1.3.99.22
   2 S-Adenosyl-L-methionine + CoproporphyrinogenIII ⇌ 2 CO2 + 2 L-Methionine + ProtoporphyrinogenIX + 2 5'-Deoxyadenosine  (cytosol)

13. S-adenosyl-L-methionine:cobalt-factor-II C20-methyltransferase, EC 2.1.1.151
   S-Adenosyl-L-methionine + Cobalt-precorrin 2 ⇌ S-Adenosyl-homocysteine + Cobalt-factor III  (cytosol)

14. rxn07586, EC 3.7.1.12
   H+ + Acetaldehyde + Cobalt-precorrin 5B → H2O + Cobalt-precorrin 5  (cytosol)

15. Precorrin 8X 11,12-methylmutase, EC 5.4.1.2
   H+ + Precorrin 8 ⇌ Hydrogenobyrinate  (cytosol)

16. rxn06887, EC 6.3.5.9
   2 H2O + 2 ATP + 2 L-Glutamine + Hydrogenobyrinate ⇌ 2 ADP + 2 Phosphate + 2 L-Glutamate + 2 H+ + Hydrogenobyrinate diamide  (cytosol)

17. adenosylcobyric acid synthase (glutamine-hydrolysing), EC 6.3.5.10
   4 H2O + 4 ATP + 4 L-Glutamine + Adenosyl cobyrinate diamide ⇌ 4 ADP + 4 Phosphate + 4 L-Glutamate + 4 H+ + Adenosylcobyric acid  (cytosol)

18. L-Glutamate:tRNA(Glu) ligase (AMP-forming), EC 6.1.1.17, 6.1.1.24
   ATP + L-Glutamate + H+ + tRNA-Glu → PPi + AMP + L-Glutamyl-tRNA-Glu  (cytosol)

19. L-glutamate-semialdehyde: NADP+, EC 1.2.1.70
   NADPH + H+ + L-Glutamyl-tRNA-Glu ⇌ NADP + L-Glutamate1-semialdehyde + tRNA-Glu  (cytosol)

20. (S)-4-Amino-5-oxopentanoate 4,5-aminomutase, EC 5.4.3.8
   5-Aminolevulinate ⇌ L-Glutamate1-semialdehyde  (cytosol)

21. rxn06979, EC 6.3.1.-
   2 H2O + 2 ATP + 2 L-Glutamine + Cobyrinate ⇌ 2 ADP + 2 Phosphate + 2 L-Glutamate + 2 H+ + Cob(II)yrinate diamide  (cytosol)

22. cobaltochelatase, EC 6.6.1.2
   H2O + ATP + Co2+ + Hydrogenobyrinate diamide ⇌ ADP + Phosphate + 2 H+ + Cob(II)yrinate diamide  (cytosol)

23. adenosylcobyric acid:(R)-1-aminopropan-2-yl phosphate ligase, EC 6.3.1.10
   ATP + (R)-1-Aminopropan-2-yl phosphate + Adenosylcobyric acid ⇌ ADP + Phosphate + 2 H+ + Adenosyl cobinamide phosphate  (cytosol)

24. Adenosyl cobinamide kinase, EC 2.7.1.156
   ADP + H+ + Adenosyl cobinamide phosphate → ATP + Adenosyl cobinamide  (cytosol)

25. adenosylcobinamide amidohydrolase, EC 3.5.1.90
   H2O + Adenosyl cobinamide → 1-Aminopropan-2-ol + Adenosylcobyric acid  (cytosol)

26. ATP:cobinamide Cobeta-adenosyltransferase, EC 2.5.1.17
   Triphosphate + Adenosyl cobinamide → ATP + Cobinamide  (cytosol)

27. adenosylcobyric acid:(R)-1-aminopropan-2-ol ligase (ADP-forming), EC 6.3.1.10
   ADP + Phosphate + H+ + Adenosyl cobinamide → ATP + 1-Aminopropan-2-ol + Adenosylcobyric acid  (cytosol)

28. Adenosyl cobinamide phosphate guanyltransferase, EC 2.7.7.62
   GTP + H+ + Adenosyl cobinamide phosphate ⇌ PPi + Adenosylcobinamide-GDP  (cytosol)

29. Adenosylcobalamin 5'-phosphate synthase, EC 2.7.8.26
   alpha-Ribazole + Adenosylcobinamide-GDP ⇌ GMP + Calomide  (cytosol)

30. cob(I)alamin adenosyltransferase, EC 2.5.1.17
   ATP + Cbl ⇌ Calomide + Triphosphate  (cytosol)

31. ATP:cob(I)yrinic acid-a,c-diamide Cobeta-adenosyltransferase, EC 2.5.1.17
   Triphosphate + Adenosyl cobyrinate diamide → ATP + Cob(I)yrinate diamide  (cytosol)

32. rxn04413, EC 2.7.1.156
   GDP + H+ + Adenosyl cobinamide phosphate → GTP + Adenosyl cobinamide  (cytosol)

33. Uroporphyrinogen-III carboxy-lyase, EC 4.1.1.37
   4 H+ + UroporphyrinogenIII ⇌ 4 CO2 + CoproporphyrinogenIII  (cytosol)

34. S-Adenosyl-L-methionine:uroporphyrin-III C-methyltransferase, EC 4.99.1.4
   2 H+ + Siroheme → Sirohydrochlorin + Fe2+  (cytosol)

35. S-Adenosyl-L-methionine:uroporphyrin-III C-methyltransferase, EC 1.3.1.76, 2.1.1.107
   NADH + H+ + Sirohydrochlorin → NAD + Precorrin 2  (cytosol)

36. Mg-protoporphyrin IX magnesium-lyase, EC 6.6.1.1
   H2O + ATP + Mg + Protoporphyrin ⇌ ADP + Phosphate + 3 H+ + Mg-protoporphyrin IX  (cytosol)

37. Nicotinate-nucleotide:dimethylbenzimidazole, EC 2.4.2.21
   Nicotinate ribonucleotide + Dimethylbenzimidazole ⇌ H+ + Niacin + alpha-Ribazole 5'-phosphate  (cytosol)

38. alpha-ribazole 5-phosphate phosphatase, EC 3.1.3.73
   H2O + alpha-Ribazole 5'-phosphate → Phosphate + H+ + alpha-Ribazole  (cytosol)

39. Uroporphyrinogen I carboxy-lyase, EC 4.1.1.37
   4 H+ + UroporphyrinogenI ⇌ 4 CO2 + CoproporphyrinogenI  (cytosol)

40. precorrin-6Y:NADP+ oxidoreductase, EC 1.3.1.54
   NADP + Precorrin 6B ⇌ NADPH + H+ + Precorrin 6A  (cytosol)

41. sirohydrochlorin cobalt-lyase, EC 4.99.1.3
   Cobalt-precorrin 2 → 2 H+ + Co2+ + Sirohydrochlorin  (cytosol)

42. precorrin-6A reductase, EC 1.3.1.54
   NADPH + H+ + Cobalt-precorrin 6 ⇌ NADP + Cobalt-precorrin 6B  (cytosol)

43. precorrin-8X methylmutase, EC 5.4.1.2
   Cobalt-precorrin 8 ⇌ Cobyrinate  (cytosol)

44. L-threonine-O-3-phosphate carboxy-lyase, EC 4.1.1.81
   H+ + L-Threonine phosphate → CO2 + (R)-1-Aminopropan-2-yl phosphate  (cytosol)

Subsystem: Porphyrin and chlorophyll metabolism